Pathway: Acarbose and validamycin biosynthesis - Aeromonas salmonicida subsp. salmonicida A449
KEGG pathway asa00525
Organism: Aeromonas salmonicida subsp. salmonicida A449 (Prokaryotes > Bacteria > other Gammaproteobacteria > Aeromonas)
Projected from a reference pathway through KEGG orthologs, so not all of it need apply to this organism.
Class: Metabolism > Biosynthesis of other secondary metabolites

## Reactions
D-Glucose 1-phosphate => dTDP-glucose. dTTP + D-Glucose 1-phosphate <=> Diphosphate + dTDP-glucose (R02328, EC 2.7.7.24). Catalysed by glucose-1-phosphate thymidylyltransferase: rfbA (ASA_1424).
dTDP-glucose => dTDP-4-oxo-6-deoxy-D-glucose. dTDP-glucose <=> dTDP-4-oxo-6-deoxy-D-glucose + H2O (R06513, EC 4.2.1.46). Catalysed by dTDP-glucose 4,6-dehydratase: rfbB (ASA_1422).
